Pathway: Propanoate metabolism - Thermocoleostomius sinensis
KEGG pathway tsin00640
Organism: Thermocoleostomius sinensis (Prokaryotes > Bacteria > Cyanobacteriota > Thermocoleostomius)
Derived from the reference map by orthology, which does not show that the pathway is active here.
Class: Metabolism > Carbohydrate metabolism

[Reactions]
* 3-Oxopropanoate => Acetyl-CoA. 3-Oxopropanoate + CoA + NAD+ <=> Acetyl-CoA + CO2 + NADH + H+ (R00705, EC 1.2.1.18, 1.2.1.27). Catalysed by malonate-semialdehyde dehydrogenase (acetylating) / methylmalonate-semialdehyde dehydrogenase: OXH18_09070.
* 3-Oxopropanoate => Acetyl-CoA. 3-Oxopropanoate + CoA + NADP+ <=> Acetyl-CoA + CO2 + NADPH + H+ (R00706, EC 1.2.1.18). Catalysed by malonate-semialdehyde dehydrogenase (acetylating) / methylmalonate-semialdehyde dehydrogenase: OXH18_09070.
* (Z)-But-2-ene-1,2,3-tricarboxylate <=> (2S,3R)-3-Hydroxybutane-1,2,3-tricarboxylate. (2S,3R)-3-Hydroxybutane-1,2,3-tricarboxylate <=> (Z)-But-2-ene-1,2,3-tricarboxylate + H2O (R04425, EC 4.2.1.99). Catalysed by aconitate hydratase 2 / 2-methylisocitrate dehydratase: acnB (OXH18_12125).
* Propanoyl-CoA <=> Propionyladenylate. Propionyladenylate + CoA <=> AMP + Propanoyl-CoA (R00926, EC 6.2.1.1). Catalysed by acetyl-CoA synthetase: acs (OXH18_00795).
* Propionyladenylate <=> Propanoate. ATP + Propanoate <=> Diphosphate + Propionyladenylate (R01354, EC 6.2.1.1). Catalysed by acetyl-CoA synthetase: acs.
* Propanoyl phosphate <=> Propanoyl-CoA. Propanoyl-CoA + Orthophosphate <=> Propanoyl phosphate + CoA (R00921, EC 2.3.1.8). Catalysed by phosphate acetyltransferase: pta (OXH18_06450).
* Enzyme N6-(dihydrolipoyl)lysine => Enzyme N6-(lipoyl)lysine. Enzyme N6-(dihydrolipoyl)lysine + NAD+ <=> Enzyme N6-(lipoyl)lysine + NADH + H+ (R07618, EC 1.8.1.4). Catalysed by dihydrolipoyl dehydrogenase: lpdA (OXH18_02765).
* Propanoate <=> Propanoyl phosphate. ATP + Propanoate <=> ADP + Propanoyl phosphate (R01353, EC 2.7.2.1). Catalysed by acetate kinase: OXH18_08580.
* 3-Oxopropanoate <=> beta-Alanine. L-Alanine + 3-Oxopropanoate <=> Pyruvate + beta-Alanine (R00907, EC 2.6.1.18). Catalysed by beta-alanine--pyruvate transaminase: OXH18_20230.
* Acetyl-CoA => Malonyl-CoA. ATP + Acetyl-CoA + HCO3- <=> ADP + Orthophosphate + Malonyl-CoA (R00742, EC 6.4.1.2). Catalysed by acetyl-CoA carboxylase, biotin carboxylase subunit: accC (OXH18_12885); acetyl-CoA carboxylase carboxyl transferase subunit alpha: OXH18_07695; acetyl-CoA carboxylase carboxyl transferase subunit beta: accD (OXH18_15960); acetyl-CoA carboxylase biotin carboxyl carrier protein: accB (OXH18_14540).
* (S)-Methylmalonate semialdehyde => Propanoyl-CoA. (S)-Methylmalonate semialdehyde + CoA + NAD+ <=> Propanoyl-CoA + CO2 + NADH + H+ (R00935, EC 1.2.1.27). Catalysed by malonate-semialdehyde dehydrogenase (acetylating) / methylmalonate-semialdehyde dehydrogenase: OXH18_09070.
* Succinate <=> Succinyl-CoA. ATP + Succinate + CoA <=> ADP + Orthophosphate + Succinyl-CoA (R00405, EC 6.2.1.5). Catalysed by succinyl-CoA synthetase alpha subunit: OXH18_04605; succinyl-CoA synthetase beta subunit: OXH18_04600.
